L-citrulline biosynthesis in Minicystis rosea
Subsystem of Minicystis-rosea (paromita98/RECONSTRUCTION-OF-GENOME-SCALE-METABOLIC-MODEL), a genome-scale metabolic model of Minicystis rosea. It holds 11 reactions and 4 genes.

- H2O + L-Glutamine => NH3 + L-Glutamate in the cytosol. L-Glutamine amidohydrolase (EC 3.5.1.38, 3.5.1.2), encoded by NZ_CP016211_1_9526792_9526124.
- ATP + L-Glutamate <=> ADP + L-Glutamyl 5-phosphate in the cytosol. ATP:L-glutamate 5-phosphotransferase (EC 2.7.2.11), encoded by NZ_CP016211_1_10688512_10689570.
- H+ + NADPH + L-Glutamyl 5-phosphate => Phosphate + NADP + L-Glutamate5-semialdehyde in the cytosol. L-glutamate-5-semialdehyde:NADP+ 5-oxidoreductase (phosphorylating) (EC 1.2.1.41), encoded by NZ_CP016211_1_3725835_3724660.
- 2-Oxoglutarate + Ornithine <=> L-Glutamate + L-Glutamate5-semialdehyde in the cytosol. L-Ornithine:2-oxo-acid aminotransferase (EC 2.6.1.13), no gene assigned.
- L-Glutamate5-semialdehyde => H+ + H2O + 1-Pyrroline-5-carboxylate in the cytosol. L-glutamate 5-semialdehyde dehydratase (spontaneous), no gene assigned.
- 2-Oxoglutarate + Ornithine => H+ + H2O + L-Glutamate + 3,4-Dihydro-2H-Pyrrole-2-carboxylate in the cytosol. L-ornithine:2-oxoglutarate aminotransferase (EC 2.6.1.13), no gene assigned.
- Carbamoylphosphate + Ornithine => H+ + Phosphate + Citrulline in the cytosol. Carbamoyl-phosphate:L-ornithine carbamoyltransferase (EC 2.1.3.3), no gene assigned.
- H2O + D-Glutamine => NH3 + D-Glutamate in the cytosol. D-Glutamine amidohydrolase (EC 3.5.1.38, 3.5.1.2), encoded by NZ_CP016211_1_9526792_9526124.
- NADPH + L-Glutamyl 1-phosphate => Phosphate + NADP + L-Glutamate1-semialdehyde in the cytosol. (S)-4-Amino-5-oxopentanoate:NADP+ 5-oxidoreductase (EC 1.2.1.41), encoded by NZ_CP016211_1_3725835_3724660.
- 2 H+ + NADH + 4-Hydroxy-L-glutamate <=> H2O + NAD + L-4-Hydroxyglutamatesemialdehyde in the cytosol. L-erythro-4-Hydroxyglutamate:NAD+ oxidoreductase (EC 1.2.1.88, 1.5.1.12), encoded by NZ_CP016211_1_4796841_4798304.
- L-Proline + Ubiquinone-8 => H+ + 1-Pyrroline-5-carboxylate + Ubiquinol-8 in the cytosol. proline oxidase (EC 1.5.1.2), no gene assigned.

Genes: NZ_CP016211_1_10688512_10689570, NZ_CP016211_1_9526792_9526124, NZ_CP016211_1_3725835_3724660, NZ_CP016211_1_4796841_4798304